Organism: Musa acuminata
Source: MapMan bin assignment (PLAZA 5.0)

Genes assigned to this bin (1):
- Ma01_g18780

MapMan bin: DNA damage response > nonhomologous end-joining (NHEJ) repair > LIG4-XRCC4 ligase complex > DNA ligase component LIG4
Identifier: 14.4.3.1
Parent bin: DNA damage response > nonhomologous end-joining (NHEJ) repair > LIG4-XRCC4 ligase complex
